Organism: Oryza sativa ssp. indica
Source: MapMan bin assignment (PLAZA 5.0)

Genes assigned to this bin (1):
- OsR498G0509787900.01

MapMan bin: Protein homeostasis > ubiquitin-proteasome system > N-degron pathways > Pro/N-degron pathway > GID ubiquitination complex > component GID9
Identifier: 19.2.1.3.1.9
Parent bin: Protein homeostasis > ubiquitin-proteasome system > N-degron pathways > Pro/N-degron pathway > GID ubiquitination complex
